Pyridoxal 5'-phosphate salvage in Shewanella canadensis

Class: Cofactor metabolism. Proteins placed by automatic annotation (unreviewed entries).

Sub-pathway: pyridoxal 5'-phosphate from pyridoxine 5'-phosphate
Step 1 of 1: pyridoxal 5'-phosphate synthase (EC 1.4.3.5). Genes: pdxH (EKG38_07630, A0A3S0KVV1)
  pyridoxine 5'-phosphate + O2 = pyridoxal 5'-phosphate + H2O2 [RHEA:15149]
  pyridoxamine 5'-phosphate + O2 + H2O = pyridoxal 5'-phosphate + H2O2 + NH4(+) [RHEA:15817]
